Vesicle trafficking > post-Golgi trafficking > target membrane fusion > membrane fusion complexes > Qa-type SNARE components > SYP2-group component
Eucalyptus grandis, MapMan bin assignment (PLAZA 5.0)

Identifier: 22.3.5.1.1.2
Parent bin: Vesicle trafficking > post-Golgi trafficking > target membrane fusion > membrane fusion complexes > Qa-type SNARE components

Genes assigned to this bin (9):
Eucgr.E00248, Eucgr.F00296, Eucgr.G01609, LOC104415167, LOC104442038, LOC104443519, LOC104447932, LOC104450486, LOC104453516
